(R)-pantothenate biosynthesis in Microbotryum silenes-dioicae

Class: Cofactor biosynthesis. Proteins placed by automatic annotation (unreviewed entries).

Sub-pathway: (R)-pantothenate from (R)-pantoate and beta-alanine
Step 1 of 1: pantoate--beta-alanine ligase (AMP-forming) (EC 6.3.2.1). Genes: BQ5605_C011g06426 (BQ5605_C011G06426, A0A2X0LP06)
  (R)-pantoate + beta-alanine + ATP = (R)-pantothenate + AMP + diphosphate + H(+) [RHEA:10912]
